# Fatty acid degradation - Plasmodium chabaudi
KEGG pathway pcb00071
Organism: Plasmodium chabaudi (Eukaryotes > Protists > Alveolates > Apicomplexans)
Derived from the reference map by orthology, which does not show that the pathway is active here.
Only part of this genome's gene assignments is listed here.
Class: Metabolism > Lipid metabolism

[Reactions]
- 3-Oxohexanoyl-CoA <=> Butanoyl-CoA + Acetyl-CoA. Acetyl-CoA + Butanoyl-CoA <=> CoA + 3-Oxohexanoyl-CoA (R01177, EC 2.3.1.9). Catalysed by acetyl-CoA C-acetyltransferase: PCHAS_1317900.
- Acetoacetyl-CoA <=> Acetyl-CoA. 2 Acetyl-CoA <=> CoA + Acetoacetyl-CoA (R00238, EC 2.3.1.9). Catalysed by acetyl-CoA C-acetyltransferase: PCHAS_1317900.
- Hexadecanoic acid <=> Palmitoyl-CoA. ATP + Hexadecanoic acid + CoA <=> AMP + Palmitoyl-CoA + Diphosphate (R01280, EC 6.2.1.3). Catalysed by long-chain-fatty-acid---CoA ligase: PCHAS_0313900, PCHAS_1000700, PCHAS_1240300, PCHAS_1401700, PCHAS_1455600.

[Modules complete in this genome]
- beta-Oxidation, acyl-CoA synthesis (M00086)
